Glycogen biosynthesis in Mesobacillus subterraneus

Class: Glycan biosynthesis. Proteins placed by automatic annotation (unreviewed entries).

Member: glucose-1-phosphate adenylyltransferase (EC 2.7.7.27). Genes: glgC (UB32_16525, A0A0D6Z5Q8)
  alpha-D-glucose 1-phosphate + ATP + H(+) = ADP-alpha-D-glucose + diphosphate [RHEA:12120]
Member: starch synthase (EC 2.4.1.21). Genes: glgA (UB32_16535, A0A0D6Z5A3)
  [(1->4)-alpha-D-glucosyl](n) + ADP-alpha-D-glucose = [(1->4)-alpha-D-glucosyl](n+1) + ADP + H(+) [RHEA:18189]
Other members. Genes: glgB (UB32_16520, A0A0D6Z7C0)
